Dimethylallyl diphosphate biosynthesis in Corynebacterium imitans

Class: Isoprenoid biosynthesis. Proteins placed by automatic annotation (unreviewed entries).

Sub-pathway: dimethylallyl diphosphate from (2E)-4-hydroxy-3-methylbutenyl diphosphate
Step 1 of 1: 4-hydroxy-3-methylbut-2-enyl diphosphate reductase (EC 1.17.7.4). Genes: ispH (CIMIT_04060, A0A076NN27)
  dimethylallyl diphosphate + 2 oxidized [2Fe-2S]-[ferredoxin] + H2O = (2E)-4-hydroxy-3-methylbut-2-enyl diphosphate + 2 reduced [2Fe-2S]-[ferredoxin] + 2 H(+) [RHEA:24825]
  isopentenyl diphosphate + 2 oxidized [2Fe-2S]-[ferredoxin] + H2O = (2E)-4-hydroxy-3-methylbut-2-enyl diphosphate + 2 reduced [2Fe-2S]-[ferredoxin] + 2 H(+) [RHEA:24488]

Sub-pathway: dimethylallyl diphosphate from isopentenyl diphosphate
Step 1 of 1: isopentenyl-diphosphate Delta-isomerase (EC 5.3.3.2). Genes: idi (CIMIT_09085, A0A076NL05)
  isopentenyl diphosphate = dimethylallyl diphosphate [RHEA:23284]
